Organism: Nitratireductor aquibiodomus. Proteins placed by automatic annotation (unreviewed entries).

Sub-pathway: cob(II)yrinate a,c-diamide from precorrin-2 (aerobic route)
Step 9 of 10: hydrogenobyrinic acid a,c-diamide synthase (glutamine-hydrolyzing) (EC 6.3.5.9). Genes: cobB (SAMN05216452_4046, A0A1H4QE17)
  hydrogenobyrinate + 2 L-glutamine + 2 ATP + 2 H2O = hydrogenobyrinate a,c-diamide + 2 L-glutamate + 2 ADP + 2 phosphate + 2 H(+) [RHEA:12544]

Sub-pathway: adenosylcobalamin from cob(II)yrinate a,c-diamide
Step 2 of 7: corrinoid adenosyltransferase (EC 2.5.1.17). Genes: SAMN05216452_1713 (A0A1H4JVF0), SAMN05216452_4060 (A0A1H4QF34)
  2 cob(II)yrinate a,c diamide + reduced [electron-transfer flavoprotein] + 2 ATP = 2 adenosylcob(III)yrinate a,c-diamide + 2 triphosphate + oxidized [electron-transfer flavoprotein] + 3 H(+) [RHEA:11528]
  2 cob(II)alamin + reduced [electron-transfer flavoprotein] + 2 ATP = 2 adenosylcob(III)alamin + 2 triphosphate + oxidized [electron-transfer flavoprotein] + 3 H(+) [RHEA:28671]
Step 5 of 7: adenosylcobinamide-phosphate guanylyltransferase (EC 2.7.7.62); adenosylcobinamide kinase (EC 2.7.1.156). Genes: SAMN05216452_4059 (A0A1H4QF37)
  adenosylcob(III)inamide phosphate + GTP + H(+) = adenosylcob(III)inamide-GDP + diphosphate [RHEA:22712]
  adenosylcob(III)inamide + GTP = adenosylcob(III)inamide phosphate + GDP + H(+) [RHEA:15765]
  adenosylcob(III)inamide + ATP = adenosylcob(III)inamide phosphate + ADP + H(+) [RHEA:15769]
Step 7 of 7: adenosylcobinamide-GDP ribazoletransferase (EC 2.7.8.26). Genes: cobS (SAMN05216452_4045, A0A1H4QEA4)
  alpha-ribazole 5'-phosphate + adenosylcob(III)inamide-GDP = adenosylcob(III)alamin 5'-phosphate + GMP + H(+) [RHEA:23560]
  alpha-ribazole + adenosylcob(III)inamide-GDP = adenosylcob(III)alamin + GMP + H(+) [RHEA:16049]

Not placed at a step:
Member: threonine-phosphate decarboxylase (EC 4.1.1.81). Genes: SAMN05216452_4062 (A0A1H4QF89)
  O-phospho-L-threonine + H(+) = (R)-1-aminopropan-2-yl phosphate + CO2 [RHEA:11492]
Other members. Genes: cobQ (SAMN05216452_0183, A0A1H4IM70), SAMN05216452_4048 (A0A1H4QE33), SAMN05216452_4051 (A0A1H4QEB1), SAMN05216452_4050 (A0A1H4QEC3), SAMN05216452_4052 (A0A1H4QEE3), SAMN05216452_4053 (A0A1H4QEH5), SAMN05216452_4054 (A0A1H4QEK2), cobD (SAMN05216452_4061, A0A1H4QFB3)

Pathway: adenosylcobalamin biosynthesis (cofactor biosynthesis) in Nitratireductor aquibiodomus.
